Pathway: Glycerophospholipid metabolism - Gottschalkia acidurici
KEGG pathway cad00564
Organism: Gottschalkia acidurici (Prokaryotes > Bacteria > other Bacillota > Gottschalkia)
The steps and any description are KEGG's general ones. This genome's genes are matched to them by orthology.
Class: Metabolism > Lipid metabolism

## Phosphatidylethanolamine (PE) biosynthesis, PA => PS => PE (module M00093, complete in this genome)
(1) Phosphatidate => CDP-diacylglycerol. CTP + Phosphatidate <=> Diphosphate + CDP-diacylglycerol (R01799, EC 2.7.7.41). Catalysed by phosphatidate cytidylyltransferase: cdsA (Curi_c15660).
(2) CDP-diacylglycerol => Phosphatidylserine. CDP-diacylglycerol + L-Serine <=> CMP + Phosphatidylserine (R01800, EC 2.7.8.8). Catalysed by CDP-diacylglycerol---serine O-phosphatidyltransferase: pssA (Curi_c10670).
(3) Phosphatidylserine => Phosphatidylethanolamine. Phosphatidylserine <=> Phosphatidylethanolamine + CO2 (R02055, EC 4.1.1.65). Catalysed by phosphatidylserine decarboxylase: psd (Curi_c08320).

## Further reactions
- 1,2-Diacyl-sn-glycerol => Phosphatidate. ATP + 1,2-Diacyl-sn-glycerol <=> ADP + Phosphatidate (R02240, EC 2.7.1.107). Catalysed by diacylglycerol kinase (ATP): dgkA (Curi_c18140); diacylglycerol kinase (ATP): dagK (Curi_c09800).
- Phosphatidylcholine => Choline phosphate + 1,2-Diacyl-sn-glycerol. Phosphatidylcholine + H2O <=> 1,2-Diacyl-sn-glycerol + Choline phosphate (R01312, EC 3.1.4.3). Catalysed by phospholipase C: Curi_c20050.
- sn-Glycero-3-phosphocholine => sn-Glycerol 3-phosphate + Choline. sn-Glycero-3-phosphocholine + H2O <=> Choline + sn-Glycerol 3-phosphate (R01030, EC 3.1.4.46). Catalysed by glycerophosphoryl diester phosphodiesterase: Curi_c01710.
- sn-Glycerol 3-phosphate <=> Glycerone phosphate. sn-Glycerol 3-phosphate + NAD+ <=> Glycerone phosphate + NADH + H+ (R00842, EC 1.1.1.94). Catalysed by glycerol-3-phosphate dehydrogenase (NAD(P)+): gpsA (Curi_c17140).
- 1-Acyl-sn-glycerol 3-phosphate => Phosphatidate. Phosphatidate + CoA <=> 1-Acyl-sn-glycerol 3-phosphate + Acyl-CoA (R02241, EC 2.3.1.51). Catalysed by 1-acyl-sn-glycerol-3-phosphate acyltransferase: plsC1 (Curi_c14350), plsC2 (Curi_c26560).
- sn-Glycerol 3-phosphate <=> Glycerone phosphate. sn-Glycerol 3-phosphate + NADP+ <=> Glycerone phosphate + NADPH + H+ (R00844, EC 1.1.1.94). Catalysed by glycerol-3-phosphate dehydrogenase (NAD(P)+): gpsA.
- sn-Glycerol 3-phosphate => 1-Acyl-sn-glycerol 3-phosphate. Acyl phosphate + sn-Glycerol 3-phosphate <=> 1-Acyl-sn-glycerol 3-phosphate + Orthophosphate (R12241, EC 2.3.1.275). Catalysed by acyl phosphate:glycerol-3-phosphate acyltransferase: plsY (Curi_c17150).
- Phosphatidylethanolamine => Ethanolamine phosphate + 1,2-Diacyl-sn-glycerol. Phosphatidylethanolamine + H2O <=> 1,2-Diacyl-sn-glycerol + Ethanolamine phosphate (R02052, EC 3.1.4.3). Catalysed by phospholipase C: Curi_c20050.
- sn-Glycero-3-phosphoethanolamine => Ethanolamine + sn-Glycerol 3-phosphate. sn-Glycero-3-phosphoethanolamine + H2O <=> Ethanolamine + sn-Glycerol 3-phosphate (R01470, EC 3.1.4.46). Catalysed by glycerophosphoryl diester phosphodiesterase: Curi_c01710.
- CDP-diacylglycerol => Phosphatidylglycerophosphate. CDP-diacylglycerol + sn-Glycerol 3-phosphate <=> CMP + Phosphatidylglycerophosphate (R01801, EC 2.7.8.5). Catalysed by CDP-diacylglycerol---glycerol-3-phosphate 3-phosphatidyltransferase: pgsA3 (Curi_c15430).
- Phosphatidylglycerol => 1,2-Diacyl-sn-glycerol + 1,2-Diacyl-sn-glycerol. Phosphatidylglycerol + H2O <=> 1,2-Diacyl-sn-glycerol + sn-Glycerol 3-phosphate (R02027, EC 3.1.4.3). Catalysed by phospholipase C: Curi_c20050.
- CDP-diacylglycerol + Phosphatidylglycerol => Cardiolipin. Phosphatidylglycerol + CDP-diacylglycerol <=> Cardiolipin + CMP (R02030, EC 2.7.8.41). Catalysed by cardiolipin synthase (CMP-forming): pgsA1 (Curi_c05170), pgsA2 (Curi_c08180).
- Phosphatidylglycerol => Cardiolipin. 2 Phosphatidylglycerol <=> Cardiolipin + Glycerol (R07390, EC 2.7.8.-). Catalysed by cardiolipin synthase A/B: cls (Curi_c21710).

## Modules complete in this genome
- Phosphatidylethanolamine (PE) biosynthesis, PA => PS => PE (M00093)
